Organism: Calyptomena viridis. Proteins placed by automatic annotation (unreviewed entries).

Sub-pathway: alpha-D-mannose 1-phosphate from D-fructose 6-phosphate
Step 1 of 2: mannose-6-phosphate isomerase (EC 5.3.1.8). Genes: Mpi (CALVIR_R07284, A0A851CGR2)
  D-mannose 6-phosphate = D-fructose 6-phosphate [RHEA:12356]
Step 2 of 2: phosphomannomutase (EC 5.4.2.8). Genes: Pmm2 (CALVIR_R02314, A0A851CEG5), Pmm1 (CALVIR_R13282, A0A851CU17)
  alpha-D-mannose 1-phosphate = D-mannose 6-phosphate [RHEA:11140]

Pathway: GDP-alpha-D-mannose biosynthesis (nucleotide-sugar biosynthesis) in Calyptomena viridis.
